FAD biosynthesis in Texcoconibacillus texcoconensis

Class: Cofactor biosynthesis. Proteins placed by automatic annotation (unreviewed entries).

Sub-pathway: FAD from FMN
Step 1 of 1: FAD synthase (EC 2.7.7.2); riboflavin kinase (EC 2.7.1.26). Genes: HNQ41_000170 (A0A840QCI5)
  FMN + ATP + H(+) = FAD + diphosphate [RHEA:17237]
  riboflavin + ATP = FMN + ADP + H(+) [RHEA:14357]
